Cobalamine/B12 biosynthesis in Pedobacter heparinus DSM 2366

Genome GCF_000023825.1 (Bacteroidota); 2 of 24 orthologous groups present.

- CysG, Uroporphyrinogen-III C-methyltransferase (COG0007; EC 2.1.1.107): PHEP_RS15370 (WP_015808897.1, 263 aa)
  uroporphyrinogen III + 2 S-adenosyl-L-methionine = precorrin-2 + 2 S-adenosyl-L-homocysteine + H(+)
- PduO, Cob(II)alamin adenosyltransferase (COG2096; EC 2.5.1.17): PHEP_RS12770 (WP_015808391.1, 182 aa)
  (1) 2 cob(II)alamin + reduced [electron-transfer flavoprotein] + 2 ATP = 2 adenosylcob(III)alamin + 2 triphosphate + oxidized [electron-transfer flavoprotein] + 3 H(+). (2) 2 cob(II)yrinate a,c diamide + reduced [electron-transfer flavoprotein] + 2 ATP = 2 adenosylcob(III)yrinate a,c-diamide + 2 triphosphate + oxidized [electron-transfer flavoprotein] + 3 H(+)
Not found in this genome: CobF (COG2243), CobJ (COG1010), CobM (COG2875), CobK (COG2099), CobL (COG2241), CobL (COG2242), CobH (COG2082), CobB (COG1797), CobN (COG1429), CobT2 (COG4547), BtuR (COG2109), CobQ (COG1492), CbiB (COG1270), CobY (COG2266), CobU (COG2087), CobS (COG0368), CbiK (COG4822), SirB (COG2138), CbiG (COG2073), CbiD (COG1903), CobT (COG2038), CbiZ (COG1865)
